Pathway: Chloroalkane and chloroalkene degradation - Scardovia inopinata
KEGG pathway sij00625
Organism: Scardovia inopinata (Prokaryotes > Bacteria > Actinomycetota > Scardovia)
Projected from a reference pathway through KEGG orthologs, so not all of it need apply to this organism.
Class: Metabolism > Xenobiotics biodegradation and metabolism

## Reactions
trans-3-Chloro-2-propene-1-ol => trans-3-Chloroallyl aldehyde. trans-3-Chloro-2-propene-1-ol + NAD+ <=> trans-3-Chloroallyl aldehyde + NADH + H+ (R05233, EC 1.1.1.1). Catalysed by acetaldehyde dehydrogenase / alcohol dehydrogenase: SCIP_0189.
cis-3-Chloro-2-propene-1-ol => cis-3-Chloroallyl aldehyde. cis-3-Chloro-2-propene-1-ol + NAD+ <=> cis-3-Chloroallyl aldehyde + NADH + H+ (R05234, EC 1.1.1.1). Catalysed by acetaldehyde dehydrogenase / alcohol dehydrogenase: SCIP_0189.
